# DNA damage response > nonhomologous end-joining (NHEJ) repair > KU-helicase-associated DNA exonuclease (WEX)

Organism: Saccharum spontaneum
Source: MapMan bin assignment (PLAZA 5.0)

Genes assigned to this bin (3):
- Sspon.05G0014840-1A
- Sspon.05G0014840-1P
- Sspon.05G0014840-2B

Identifier: 14.4.2
Parent bin: DNA damage response > nonhomologous end-joining (NHEJ) repair
